A KEGG organism pathway
Organism: Pseudoalteromonas maricaloris DSM 15914 (Prokaryotes > Bacteria > other Gammaproteobacteria > Pseudoalteromonas)
Genes are placed on KEGG's reference pathway by orthology. The organism may not use every step.

[Reactions]
* Succinate + Quinone => Fumarate + Hydroquinone. Quinone + Succinate <=> Hydroquinone + Fumarate (R02164, EC 1.3.5.1). Catalysed by succinate dehydrogenase flavoprotein subunit: sdhA (R5H13_08675); succinate dehydrogenase iron-sulfur subunit: R5H13_08680; succinate dehydrogenase cytochrome b subunit: sdhC (R5H13_08665); succinate dehydrogenase membrane anchor subunit: sdhD (R5H13_08670).

[Other genes on the map]
* R5H13_08245: NAD(P)/FAD-dependent oxidoreductase [K03885; EC 1.6.5.9]
* petA (R5H13_17145): ubiquinol-cytochrome c reductase iron-sulfur subunit [K00411; EC 7.1.1.8]
* R5H13_17140: cytochrome b N-terminal domain-containing protein [K00412]
* R5H13_17135: cytochrome c1 [K00413]
* cyoE (R5H13_07210): heme o synthase [K02257; EC 2.5.1.141]
* cyoE (R5H13_17720): heme o synthase [K02257; EC 2.5.1.141]
* cyoD (R5H13_07205): cytochrome o ubiquinol oxidase subunit IV [K02300]
* R5H13_17740: cytochrome c oxidase subunit 3 [K02276; EC 7.1.1.9]
* ctaD (R5H13_17750): cytochrome c oxidase subunit I [K02274; EC 7.1.1.9]
* coxB (R5H13_17755): cytochrome c oxidase subunit II [K02275; EC 7.1.1.9]
* R5H13_17745: cytochrome c oxidase assembly protein [K02258]
* R5H13_17725: COX15/CtaA family protein [K02259; EC 1.17.99.9]
* ccoN (R5H13_10910): cytochrome-c oxidase, cbb3-type subunit I [K00404; EC 7.1.1.9]
* ccoO (R5H13_10915): cytochrome-c oxidase, cbb3-type subunit II [K00405]
* R5H13_10920: cbb3-type cytochrome c oxidase subunit 3 [K00407]
* ccoP (R5H13_10925): cytochrome-c oxidase, cbb3-type subunit III [K00406]
* cyoC (R5H13_07200): cytochrome o ubiquinol oxidase subunit III [K02299]
* cyoB (R5H13_07195): cytochrome o ubiquinol oxidase subunit I [K02298; EC 7.1.1.3]
* cyoA (R5H13_07190): ubiquinol oxidase subunit II [K02297; EC 7.1.1.3]
* R5H13_20700: cytochrome ubiquinol oxidase subunit I [K00425; EC 7.1.1.7]
* R5H13_20695: cytochrome d ubiquinol oxidase subunit II [K00426; EC 7.1.1.7]
* R5H13_16015: c-type cytochrome [K08738]
* atpA (R5H13_19040): F0F1 ATP synthase subunit alpha [K02111; EC 7.1.2.2, 7.2.2.1]
* atpD (R5H13_19030): F0F1 ATP synthase subunit beta [K02112; EC 7.1.2.2, 7.2.2.1]
* atpG (R5H13_19035): F0F1 ATP synthase subunit gamma [K02115]
* atpH (R5H13_19045): F0F1 ATP synthase subunit delta [K02113]
* R5H13_19025: F0F1 ATP synthase subunit epsilon [K02114]
* atpB (R5H13_19060): F0F1 ATP synthase subunit A [K02108]
* atpF (R5H13_19050): F0F1 ATP synthase subunit B [K02109]
* atpE (R5H13_19055): F0F1 ATP synthase subunit C [K02110]
* R5H13_02955: manganese-dependent inorganic pyrophosphatase [K15986; EC 3.6.1.1]
* ppk1 (R5H13_16350): polyphosphate kinase 1 [K00937; EC 2.7.4.1]

Name of this pathway: Oxidative phosphorylation - Pseudoalteromonas maricaloris DSM 15914
KEGG pathway pmaz00190
Class: Metabolism > Energy metabolism

[Modules complete in this genome]
* Cytochrome c oxidase, cbb3-type (M00156)
* Succinate dehydrogenase, prokaryotes (M00149)
* Cytochrome bc1 complex respiratory unit (M00151)
* Cytochrome c oxidase, prokaryotes (M00155)
* Cytochrome o ubiquinol oxidase (M00417)
* F-type ATPase, prokaryotes and chloroplasts (M00157)
